AGORA2 Bacteroides xylanisolvens ERR1022297: Valine, leucine, and isoleucine metabolism
Organism: Bacteroides xylanisolvens ERR1022297
27 reactions and 19 genes.

reaction | equation | compartment | EC | gene rule | PMID
(R)-2,3-Dihydroxy-3-methylpentanoate:NADP+ oxidoreductase | (R)-2,3-Dihydroxy-3-methylpentanoate + NADP+ ⇌ (R)-3-Hydroxy-3-methyl-2-oxopentanoate + H+ + NADPH | cytosol | 1.1.1.86 | ERR1022297.contigs.RAST.CDS.7225 | -
(S)-2-Aceto-2-hydroxybutanoate isomerase | (S)-2-Aceto-2-hydroxybutanoate ⇌ (R)-3-Hydroxy-3-methyl-2-oxopentanoate | cytosol | 1.1.1.86, 5.4.99.3 | ERR1022297.contigs.RAST.CDS.7225 | -
acyl-CoA dehydrogenase (Isobutiryl-CoA) | 2 isobutyryl-CoA(4-) + O2 → 2 2-Methylprop-2-enoyl-CoA + 2 H2O | cytosol | 1.3.8.1 | ERR1022297.contigs.RAST.CDS.1144 | -
dihydroxy-acid dehydratase (2,3-dihydroxy-3-methylbutanoate) | (R)-2,3-Dihydroxy-3-methylbutanoate → 3-methyl-2-oxobutanoate + H2O | cytosol | 4.2.1.9 | ERR1022297.contigs.RAST.CDS.7221 | -
3-methyl-2-oxobutanoate synthase | 3-Carboxy-3-hydroxy-4-methylpentanoate + CoA + H+ ⇌ 3-methyl-2-oxobutanoate + Acetyl-CoA + H2O | cytosol | 2.3.3.13, 4.1.3.12 | ERR1022297.contigs.RAST.CDS.375 | -
Valine Transaminase | 2-Oxoglutarate + L-valine ⇌ 3-methyl-2-oxobutanoate + L-glutamate | cytosol | 2.6.1.42, 2.6.1.6 | ERR1022297.contigs.RAST.CDS.4475 | -
Valine-pyruvate aminotransferase, reversible | Pyruvate + L-valine ⇌ 3-methyl-2-oxobutanoate + L-alanine | cytosol | 2.6.1.66 | ERR1022297.contigs.RAST.CDS.7098 | -
Isoleucine Transaminase | 2-Oxoglutarate + L-isoleucine ⇌ 3-methyl-2-oxopentanoate + L-glutamate | cytosol | 2.6.1.42 | ERR1022297.contigs.RAST.CDS.4475 | -
2-oxoisovalerate dehydrogenase (acylating; 3-methyl-2-oxopentanoate) | 3-methyl-2-oxopentanoate + CoA + NAD+ → 2-methylbutanoyl-CoA(4-) + CO2 + NADH | cytosol | 1.2.1.25 | - | -
(S)-2-methylbutanoyl-CoA:oxygen 2,3-oxidoreductase | 2 2-methylbutanoyl-CoA(4-) + O2 → 2 2-methylcrotonoyl-CoA(4-) + 2 H2O | cytosol | 1.3.8.1 | ERR1022297.contigs.RAST.CDS.1144 | -
Leucine Transaminase | 2-Oxoglutarate + L-leucine ⇌ 4-methyl-2-oxopentanoate + L-glutamate | cytosol | 2.6.1.42, 2.6.1.6, 2.6.1.67 | ERR1022297.contigs.RAST.CDS.4475 | -
2-oxoisovalerate dehydrogenase (acylating; 4-methyl-2-oxopentaoate) | 4-methyl-2-oxopentanoate + CoA + NAD+ ⇌ CO2 + Isovaleryl-CoA + NADH | cytosol | 1.2.1.25 | - | -
Dihydroxy-acid dehydratase (2,3-dihydroxy-3-methylpentanoate) | (R)-2,3-Dihydroxy-3-methylpentanoate → 3-methyl-2-oxopentanoate + H2O | cytosol | 4.2.1.9 | ERR1022297.contigs.RAST.CDS.7221 | -
3-isopropylmalate dehydrogenase (EC 1.1.1.85) | 3-Carboxy-2-hydroxy-4-methylpentanoate + NAD+ ⇌ 3-Carboxy-4-methyl-2-oxopentanoate + H+ + NADH | cytosol | 1.1.1.85 | ERR1022297.contigs.RAST.CDS.1493 or ERR1022297.contigs.RAST.CDS.379 | -
2-Oxo-4-methyl-3-carboxypentanoate decarboxylation | 3-Carboxy-4-methyl-2-oxopentanoate + H+ → 4-methyl-2-oxopentanoate + CO2 | cytosol | 1.1.1.85 | - | -
3-isopropylmalate dehydratase | 3-Carboxy-2-hydroxy-4-methylpentanoate ⇌ 2-Isopropylmaleate + H2O | cytosol | 4.2.1.33 | (ERR1022297.contigs.RAST.CDS.377 or ERR1022297.contigs.RAST.CDS.1490) or (ERR1022297.contigs.RAST.CDS.376 or ERR1022297.contigs.RAST.CDS.1489) or ((ERR1022297.contigs.RAST.CDS.1490 or ERR1022297.contigs.RAST.CDS.377) and (ERR1022297.contigs.RAST.CDS.1489 or ERR1022297.contigs.RAST.CDS.376)) | -
2-isopropylmalate hydratase | 2-Isopropylmaleate + H2O ⇌ 3-Carboxy-3-hydroxy-4-methylpentanoate | cytosol | 4.2.1.33 | (ERR1022297.contigs.RAST.CDS.1490 or ERR1022297.contigs.RAST.CDS.377) or (ERR1022297.contigs.RAST.CDS.376 or ERR1022297.contigs.RAST.CDS.1489) or ((ERR1022297.contigs.RAST.CDS.1490 or ERR1022297.contigs.RAST.CDS.377) and (ERR1022297.contigs.RAST.CDS.376 or ERR1022297.contigs.RAST.CDS.1489)) | -
ketol-acid reductoisomerase (2,3-dihydroxy-3-methylbutanoate) | (R)-2,3-Dihydroxy-3-methylbutanoate + NADP+ ⇌ (S)-2-Acetolactate + H+ + NADPH | cytosol | 1.1.1.86 | ERR1022297.contigs.RAST.CDS.7225 | -
2-Acetolactate pyruvate-lyase (carboxylating) | (S)-2-Acetolactate + Thiamine diphosphate ⇌ Hydroxy ethyl Thiamin diphosphate + Pyruvate | cytosol | 2.2.1.6 | ERR1022297.contigs.RAST.CDS.7223 and ERR1022297.contigs.RAST.CDS.7222 | -
(S)-2-Aceto-2-hydroxybutanoate pyruvate-lyase (carboxylating) | 2-Oxobutanoate + Hydroxy ethyl Thiamin diphosphate ⇌ (S)-2-Aceto-2-hydroxybutanoate + Thiamine diphosphate | cytosol | 2.2.1.6 | ERR1022297.contigs.RAST.CDS.7222 and ERR1022297.contigs.RAST.CDS.7223 | -
pyruvatethiamin diphosphate acetaldehydetransferase | H+ + Pyruvate + Thiamine diphosphate → CO2 + Hydroxy ethyl Thiamin diphosphate | cytosol | 2.2.1.6 | ERR1022297.contigs.RAST.CDS.7223 and ERR1022297.contigs.RAST.CDS.7222 | -
(S)-2-Acetolactate isomerase | (S)-2-Acetolactate ⇌ 2-Oxo-3-hydroxyisovalerate | cytosol | 5.4.99.3, 1.1.1.86 | ERR1022297.contigs.RAST.CDS.7225 | -
ketol-acid reductoisomerase (2,3-dihydroxy-3-methylbutanoate) | (R)-2,3-Dihydroxy-3-methylbutanoate + NADP+ ⇌ 2-Oxo-3-hydroxyisovalerate + H+ + NADPH | cytosol | 1.1.1.86 | ERR1022297.contigs.RAST.CDS.7225 | -
Leucine oxidation by gut bacteria | 2 H2O + 3 L-leucine → CO2 + 2 Isocaproate + Isovalerate, 3-Methylbutanoate + 3 Ammonium | cytosol | - | - | -
2-Methylacetyl-CoA thiolase | 2-methylacetoacetyl-CoA(4-) + CoA → Acetyl-CoA + Propanoyl-CoA | cytosol | 2.3.1.16 | ERR1022297.contigs.RAST.CDS.1562 | -
Methylmalonyl Coenzyme A Decarboxylase | H+ + (S)-methylmalonyl-CoA(5-) → CO2 + Propanoyl-CoA | cytosol | 4.1.1.9 | (ERR1022297.contigs.RAST.CDS.2289 or ERR1022297.contigs.RAST.CDS.6986 or ERR1022297.contigs.RAST.CDS.1794) or ERR1022297.contigs.RAST.CDS.2286 | -
Valine oxidation by gut bacteria | 4 H2O + 5 L-valine → CO2 + H+ + 6 Isobutyrate, 2-Methylpropanoate + 5 Ammonium | cytosol | - | - | -